Organism: Galdieria sulphuraria

Inferred computationally, by protein orthology, from the curated rice pathway; names of forms and residue numbers follow that pathway's proteins.

Steps, following the curated links (steps without a link are placed after those that make their inputs):

Step 1. Glutaminase
L-Gln + H2O -> L-Glu + NH3
Takes place in: cytosol
Catalysed by: glutaminase, glutaminase activity (EC 3.5.1.2)
Where:
  L-Gln = L-glutamine zwitterion
  L-Glu = L-glutamate(1-)
  glutaminase = any of Gasu_39960, Gasu_31420
Followed by: step 2

Step 2. glutamate 5-kinase
L-Glu + ATP -> L-glutamate-5-phosphate + ADP
Takes place in: cytosol
Catalysed by: Gasu_21370, glutamate 5-kinase activity (EC 2.7.2.11)
Where:
  L-glutamate-5-phosphate = L-gamma-glutamyl phosphate
Followed by: step 3

Step 3. glutamate-5-semialdehyde dehydrogenase
L-glutamate-5-phosphate + NADPH + H+ -> L-Glu5S + Pi + NADP+
Takes place in: cytosol
Catalysed by: Gasu_21370, glutamate-5-semialdehyde dehydrogenase (NADP+) activity (EC 1.2.1.41)
Where:
  L-Glu5S = L-glutamic 5-semialdehyde zwitterion
Followed by: step 4
Leads on, in another pathway, to: ornithine aminotransferase

Step 4. ornithine aminotransferase (L-glutamate-5-semialdehyde to L-ornithine)
L-Glu + L-Glu5S -> L-Orn + 2OG
Takes place in: cytosol
Where:
  L-Orn = L-ornithinium(1+)
  2OG = 2-oxoglutarate(2-)

Step 5. Proline dehydrogenase
FAD + L-Pro -> FADH2 + 1PYR-5COOH
Takes place in: mitochondrial matrix
Catalysed by: Homologues of Proline dehydrogenase, proline dehydrogenase activity (EC 1.5.5.2)
Where:
  L-Pro = L-proline zwitterion
  1PYR-5COOH = (S)-1-pyrroline-5-carboxylate
  Homologues of Proline dehydrogenase = any of Gasu_18020, Gasu_45950
Leads on, in another pathway, to: 1-pyrroline-5-carboxylate dehydrogenase

Members (5): Gasu_18020, Gasu_21370, Gasu_31420, Gasu_39960, Gasu_45950

Pathway: Citrulline biosynthesis
Plant Reactome R-GSU-1119495; GO: L-citrulline biosynthetic process (GO:0019240)

Parent pathway: Amino acid biosynthesis